L-isoleucine biosynthesis in Citrus x clementina

Class: Amino-acid biosynthesis. Proteins placed by automatic annotation (unreviewed entries).

Sub-pathway: 2-oxobutanoate from L-threonine
Step 1 of 1: threonine ammonia-lyase (EC 4.3.1.19). Genes: CICLE_v10011319mg (V4SS75)
  L-threonine = 2-oxobutanoate + NH4(+) [RHEA:22108]

Sub-pathway: L-isoleucine from 2-oxobutanoate
Step 1 of 4: acetolactate synthase (EC 2.2.1.6). Genes: CICLE_v10007130mg (V4S469), CICLE_v10030907mg (V4T9Z7)
  2 pyruvate + H(+) = (2S)-2-acetolactate + CO2 [RHEA:25249]
Step 2 of 4: ketol-acid reductoisomerase (NADP(+)) (EC 1.1.1.86); ketol-acid reductoisomerase [NAD(P)(+)] (EC 1.1.1.383). Genes: CICLE_v10004615mg (V4S3M8), CICLE_v10014720mg (V4U999)
  (2R)-2,3-dihydroxy-3-methylbutanoate + NADP(+) = (2S)-2-acetolactate + NADPH + H(+) [RHEA:22068]
  (2R,3R)-2,3-dihydroxy-3-methylpentanoate + NADP(+) = (S)-2-ethyl-2-hydroxy-3-oxobutanoate + NADPH + H(+) [RHEA:13493]
Step 3 of 4: dihydroxy-acid dehydratase (EC 4.2.1.9). Genes: CICLE_v10004565mg (V4S0R8)
  (2R,3R)-2,3-dihydroxy-3-methylpentanoate = (S)-3-methyl-2-oxopentanoate + H2O [RHEA:27694]
  (2R)-2,3-dihydroxy-3-methylbutanoate = 3-methyl-2-oxobutanoate + H2O [RHEA:24809]

Not placed at a step:
Other members. Genes: CICLE_v10015044mg (V4TGD8), CICLE_v10020491mg (V4TRP1), CICLE_v10015040mg (V4UC91), CICLE_v10017187mg (V4W267)
